UDP-alpha-D-xylose biosynthesis in Toxostoma redivivum

Class: Nucleotide-sugar biosynthesis. Proteins placed by automatic annotation (unreviewed entries).

Sub-pathway: UDP-alpha-D-xylose from UDP-alpha-D-glucuronate
Step 1 of 1: UDP-glucuronate decarboxylase (EC 4.1.1.35). Genes: Uxs1 (TOXRED_R06518, A0A7K5IWG9)
  UDP-alpha-D-glucuronate + H(+) = UDP-alpha-D-xylose + CO2 [RHEA:23916]
